MapMan bin: DNA damage response > homologous recombination repair (HR) > BRCC regulatory holo-complex > BRCA1-A deubiquitination complex > protease component BRCC36
Species: Lotus japonicus
Database: MapMan bin assignment (MapMan store resource 543)
Identifier: 14.3.1.2.1
Parent bin: DNA damage response > homologous recombination repair (HR) > BRCC regulatory holo-complex > BRCA1-A deubiquitination complex

Genes assigned to this bin (1):
- lotjagi3g1v0011600
